# Alanine, aspartate and glutamate metabolism - Thermodesulfobacterium sp. TA1
KEGG pathway thet00250
Organism: Thermodesulfobacterium sp. TA1 (Prokaryotes > Bacteria > Thermodesulfobacteriota > Thermodesulfobacterium)
The steps and any description are KEGG's general ones. This genome's genes are matched to them by orthology.
Class: Metabolism > Amino acid metabolism

Reactions
* L-Glutamate => L-Glutamine. ATP + L-Glutamate + Ammonia <=> ADP + Orthophosphate + L-Glutamine (R00253, EC 6.3.1.2). Catalysed by glutamine synthetase: F1847_03510, F1847_03780.
* L-Glutamine => Ammonia + L-Glutamate. L-Glutamine + H2O <=> L-Glutamate + Ammonia (R00256, EC 3.5.1.2, 6.3.5.5). Catalysed by carbamoyl-phosphate synthase large subunit: carB (F1847_04585); carbamoyl-phosphate synthase small subunit: carA (F1847_01000); phosphoribosylformylglycinamidine synthase subunit PurQ / glutaminase: F1847_01990.
* L-Glutamine => Carbamoyl phosphate. 2 ATP + L-Glutamine + HCO3- + H2O <=> 2 ADP + Orthophosphate + L-Glutamate + Carbamoyl phosphate (R00575, EC 6.3.5.5). Catalysed by carbamoyl-phosphate synthase large subunit: carB; carbamoyl-phosphate synthase small subunit: carA.
* L-Glutamine => D-Glucosamine 6-phosphate. L-Glutamine + D-Fructose 6-phosphate <=> L-Glutamate + D-Glucosamine 6-phosphate (R00768, EC 2.6.1.16). Catalysed by glutamine---fructose-6-phosphate transaminase (isomerizing): glmS (F1847_04070).
* L-Glutamine => 5-Phosphoribosylamine. 5-Phosphoribosylamine + Diphosphate + L-Glutamate <=> L-Glutamine + 5-Phospho-alpha-D-ribose 1-diphosphate + H2O (R01072, EC 2.4.2.14). Catalysed by amidophosphoribosyltransferase: purF (F1847_07495).
* L-Alanine <=> Pyruvate. L-Alanine + 2-Oxoglutarate <=> Pyruvate + L-Glutamate (R00258, EC 2.6.1.2). Catalysed by alanine-synthesizing transaminase: F1847_06300.
* L-Aspartate <=> Oxaloacetate. L-Aspartate + 2-Oxoglutarate <=> Oxaloacetate + L-Glutamate (R00355, EC 2.6.1.1). Catalysed by aspartate aminotransferase: F1847_03195; aspartate aminotransferase: F1847_05715.
* L-Aspartate => Oxaloacetate. L-Aspartate + H2O + Oxygen <=> Oxaloacetate + Ammonia + Hydrogen peroxide (R00357, EC 1.4.3.16). Catalysed by L-aspartate oxidase: nadB (F1847_01955).
* L-Aspartate => Fumarate. L-Aspartate <=> Fumarate + Ammonia (R00490, EC 4.3.1.1). Catalysed by aspartate ammonia-lyase: F1847_07575.
* L-Aspartate <=> L-Asparagine. ATP + L-Aspartate + L-Glutamine + H2O <=> AMP + Diphosphate + L-Asparagine + L-Glutamate (R00578, EC 6.3.5.4). Catalysed by asparagine synthase (glutamine-hydrolysing): asnB (F1847_04010).
* L-Aspartate => N6-(1,2-Dicarboxyethyl)-AMP. GTP + IMP + L-Aspartate <=> GDP + Orthophosphate + N6-(1,2-Dicarboxyethyl)-AMP (R01135, EC 6.3.4.4). Catalysed by adenylosuccinate synthase: F1847_04610.
* N6-(1,2-Dicarboxyethyl)-AMP => Fumarate. N6-(1,2-Dicarboxyethyl)-AMP <=> Fumarate + AMP (R01083, EC 4.3.2.2). Catalysed by adenylosuccinate lyase: F1847_07425.
* L-Aspartate => N-Carbamoyl-L-aspartate. Carbamoyl phosphate + L-Aspartate <=> Orthophosphate + N-Carbamoyl-L-aspartate (R01397, EC 2.1.3.2). Catalysed by aspartate carbamoyltransferase catalytic subunit: F1847_08495.
* L-Aspartate => N-(L-Arginino)succinate. ATP + L-Citrulline + L-Aspartate <=> AMP + Diphosphate + N-(L-Arginino)succinate (R01954, EC 6.3.4.5). Catalysed by argininosuccinate synthase: F1847_04175.
* N-(L-Arginino)succinate => Fumarate. N-(L-Arginino)succinate <=> Fumarate + L-Arginine (R01086, EC 4.3.2.1). Catalysed by argininosuccinate lyase: argH (F1847_01915).
